A KEGG organism pathway
Organism: Burkholderia vietnamiensis G4 (Prokaryotes > Bacteria > Betaproteobacteria > Burkholderia)
Genes are placed on KEGG's reference pathway by orthology. The organism may not use every step.

Reactions
- Succinate + Quinone => Fumarate + Hydroquinone. Quinone + Succinate <=> Hydroquinone + Fumarate (R02164, EC 1.3.5.1). Catalysed by succinate dehydrogenase flavoprotein subunit: Bcep1808_4412; succinate dehydrogenase iron-sulfur subunit: Bcep1808_4413, Bcep1808_5821; succinate dehydrogenase cytochrome b subunit: Bcep1808_4410; succinate dehydrogenase membrane anchor subunit: Bcep1808_4411.
- Ubiquinone + NADH + H+ => Ubiquinol + NAD+. Ubiquinone + NADH + H+ + 4 H+ <=> Ubiquinol + NAD+ + 4 H+ (R11945, EC 7.1.1.2). Catalysed by NADH-quinone oxidoreductase subunit A: Bcep1808_2334; NADH-quinone oxidoreductase subunit B: Bcep1808_2333; NADH-quinone oxidoreductase subunit C: Bcep1808_2332; NADH-quinone oxidoreductase subunit D: Bcep1808_2331; NADH-quinone oxidoreductase subunit E: Bcep1808_2330; NADH-quinone oxidoreductase subunit F: Bcep1808_2329; NADH-quinone oxidoreductase subunit G: Bcep1808_2328; NADH-quinone oxidoreductase subunit H: Bcep1808_2327; NADH-quinone oxidoreductase subunit I: Bcep1808_2326; NADH-quinone oxidoreductase subunit J: Bcep1808_2325; NADH-quinone oxidoreductase subunit K: Bcep1808_2324; NADH-quinone oxidoreductase subunit L: Bcep1808_2323; NADH-quinone oxidoreductase subunit M: Bcep1808_2322, Bcep1808_1974; NADH-quinone oxidoreductase subunit N: Bcep1808_2321.

Other genes on the map
- Bcep1808_4249: NADH dehydrogenase [K03885; EC 1.6.5.9]
- Bcep1808_3896: NADH dehydrogenase [K03885; EC 1.6.5.9]
- Bcep1808_0420: ubiquinol-cytochrome c reductase, iron-sulfur subunit [K00411; EC 7.1.1.8]
- Bcep1808_0421: Cytochrome b/b6, N-terminal domain protein [K00412]
- Bcep1808_0422: cytochrome c1 [K00413]
- Bcep1808_2937: protoheme IX farnesyltransferase [K02257; EC 2.5.1.141]
- Bcep1808_2820: cytochrome bo3 quinol oxidase subunit 4 [K02300]
- Bcep1808_1970: cytochrome bo3 quinol oxidase subunit 4 [K02300]
- Bcep1808_2942: cytochrome c oxidase, subunit III [K02276; EC 7.1.1.9]
- Bcep1808_2946: Cytochrome-c oxidase [K02274; EC 7.1.1.9]
- Bcep1808_6157: cytochrome c oxidase, subunit I [K02274; EC 7.1.1.9]
- Bcep1808_5832: cytochrome c oxidase, subunit I [K15408; EC 7.1.1.9]
- Bcep1808_2947: cytochrome c oxidase, subunit II [K02275; EC 7.1.1.9]
- Bcep1808_6156: cytochrome c oxidase, subunit II [K02275; EC 7.1.1.9]
- Bcep1808_5833: cytochrome c, monoheme [K02275; EC 7.1.1.9]
- Bcep1808_2944: cytochrome c oxidase assembly protein CtaG/Cox11 [K02258]
- Bcep1808_2938: cytochrome oxidase assembly [K02259; EC 1.17.99.9]
- Bcep1808_2821: cytochrome bo3 quinol oxidase subunit 3 [K02299]
- Bcep1808_1971: cytochrome bo3 quinol oxidase subunit 3 [K02299]
- Bcep1808_2822: cytochrome bo3 quinol oxidase subunit 1 apoprotein [K02298; EC 7.1.1.3]
- Bcep1808_1972: cytochrome bo3 quinol oxidase subunit 1 apoprotein [K02298; EC 7.1.1.3]
- Bcep1808_1973: cytochrome bo3 quinol oxidase subunit 2 [K02297; EC 7.1.1.3]
- Bcep1808_2823: cytochrome bo3 quinol oxidase subunit 2 [K02297; EC 7.1.1.3]
- Bcep1808_2922: cytochrome bd quinol oxidase subunit 1 apoprotein [K00425; EC 7.1.1.7]
- Bcep1808_3759: cytochrome bd quinol oxidase subunit 1 apoprotein [K00425; EC 7.1.1.7]
- Bcep1808_3652: cytochrome bd quinol oxidase subunit 1 apoprotein [K00425; EC 7.1.1.7]
- Bcep1808_6065: cytochrome bd quinol oxidase subunit 1 apoprotein [K00425; EC 7.1.1.7]
- Bcep1808_5842: cytochrome bd quinol oxidase subunit 1 apoprotein [K00425; EC 7.1.1.7]
- Bcep1808_2923: cytochrome bd quinol oxidase subunit 2 apoprotein [K00426; EC 7.1.1.7]
- Bcep1808_3760: cytochrome bd quinol oxidase subunit 2 apoprotein [K00426; EC 7.1.1.7]
- Bcep1808_3653: cytochrome bd quinol oxidase subunit 2 apoprotein [K00426; EC 7.1.1.7]
- Bcep1808_6064: cytochrome bd quinol oxidase subunit 2 apoprotein [K00426; EC 7.1.1.7]
- Bcep1808_5843: cytochrome bd quinol oxidase subunit 2 apoprotein [K00426; EC 7.1.1.7]
- Bcep1808_0251: cytochrome c, class I [K08738]
- Bcep1808_2546: cytochrome c, class I [K08738]
- Bcep1808_6341: cytochrome c, class I [K08738]
- Bcep1808_0113: ATP synthase F1 subcomplex alpha subunit [K02111; EC 7.1.2.2, 7.2.2.1]
- Bcep1808_0115: ATP synthase F1 subcomplex beta subunit [K02112; EC 7.1.2.2, 7.2.2.1]
- Bcep1808_0114: ATP synthase F1 subcomplex gamma subunit [K02115]
- Bcep1808_5360: ATP synthase F1, gamma subunit [K02115]
- Bcep1808_0112: ATP synthase F1 subcomplex delta subunit [K02113]
- Bcep1808_0116: ATP synthase F1 subcomplex epsilon subunit [K02114]
- Bcep1808_5361: ATP synthase F1 subcomplex epsilon subunit [K02114]
- Bcep1808_0109: ATP synthase F0, A subunit [K02108]
- Bcep1808_0111: ATP synthase F0 subcomplex B subunit [K02109]
- Bcep1808_0110: ATP synthase F0, C subunit [K02110]
- Bcep1808_2503: Inorganic diphosphatase [K01507; EC 3.6.1.1]
- Bcep1808_1260: Polyphosphate kinase [K00937; EC 2.7.4.1]
- Bcep1808_4748: protein of unknown function DUF344 [K22468; EC 2.7.4.34]
- Bcep1808_7286: protein of unknown function DUF344 [K22468; EC 2.7.4.34]

This pathway is Oxidative phosphorylation - Burkholderia vietnamiensis G4.
KEGG pathway bvi00190
Class: Metabolism > Energy metabolism

Modules complete in this genome
- NADH:quinone oxidoreductase, prokaryotes (M00144)
- Succinate dehydrogenase, prokaryotes (M00149)
- Cytochrome bc1 complex respiratory unit (M00151)
- Cytochrome c oxidase, prokaryotes (M00155)
- Cytochrome o ubiquinol oxidase (M00417)
- F-type ATPase, prokaryotes and chloroplasts (M00157)
